# DNA damage response > interstrand crosslink (ICL) repair > repair factor (SNM)

Organism: Dioscorea dumetorum
Source: MapMan bin assignment (PLAZA 5.0)

Genes assigned to this bin (1):
- DDU606G0049

Identifier: 14.8.1
Parent bin: DNA damage response > interstrand crosslink (ICL) repair
